Organism: Eragrostis curvula
Source: MapMan bin assignment (PLAZA 5.0)

Genes assigned to this bin (1):
- EJB05_07267

MapMan bin: Secondary metabolism > phenolics > flavonoid biosynthesis > anthocyanidins > leucoanthocyanidin reductase
Identifier: 9.2.2.10.4
Parent bin: Secondary metabolism > phenolics > flavonoid biosynthesis > anthocyanidins
